L-lysine biosynthesis via DAP pathway in Leifsonia aquatica

Class: Amino-acid biosynthesis. Proteins placed by automatic annotation (unreviewed entries).

Sub-pathway: (S)-tetrahydrodipicolinate from L-aspartate
Step 1 of 4: aspartate kinase (EC 2.7.2.4). Genes: FHX33_000022 (A0A7W4US56)
  L-aspartate + ATP = 4-phospho-L-aspartate + ADP [RHEA:23776]
Step 2 of 4: aspartate-semialdehyde dehydrogenase (EC 1.2.1.11). Genes: asd (FHX33_000023, A0A7W4US63)
  L-aspartate 4-semialdehyde + phosphate + NADP(+) = 4-phospho-L-aspartate + NADPH + H(+) [RHEA:24284]
Step 3 of 4: 4-hydroxy-tetrahydrodipicolinate synthase (EC 4.3.3.7). Genes: dapA (FHX33_001610, A0A7W4YI34)
  L-aspartate 4-semialdehyde + pyruvate = (2S,4S)-4-hydroxy-2,3,4,5-tetrahydrodipicolinate + H2O + H(+) [RHEA:34171]

Sub-pathway: LL-2,6-diaminopimelate from (S)-tetrahydrodipicolinate (succinylase route)
Step 1 of 3: 2,3,4,5-tetrahydropyridine-2,6-dicarboxylate N-succinyltransferase (EC 2.3.1.117). Genes: dapD (FHX33_000660, A0A7W4UUD9)
  (S)-2,3,4,5-tetrahydrodipicolinate + succinyl-CoA + H2O = (S)-2-succinylamino-6-oxoheptanedioate + CoA [RHEA:17325]

Sub-pathway: DL-2,6-diaminopimelate from LL-2,6-diaminopimelate
Step 1 of 1: diaminopimelate epimerase (EC 5.1.1.7). Genes: dapF (FHX33_001595, A0A7W4YI29)
  (2S,6S)-2,6-diaminopimelate = meso-2,6-diaminopimelate [RHEA:15393]

Sub-pathway: L-lysine from DL-2,6-diaminopimelate
Step 1 of 1: diaminopimelate decarboxylase (EC 4.1.1.20). Genes: lysA (FHX33_000532, A0A7W4UT31), lysA (FHX33_004021, A0A7W4UZN9)
  meso-2,6-diaminopimelate + H(+) = L-lysine + CO2 [RHEA:15101]
